Purine nucleoside salvage in Prunella fulvescens

Class: Purine metabolism. Proteins placed by automatic annotation (unreviewed entries).

Member: purine-nucleoside phosphorylase (EC 2.4.2.1). Genes: Pnp_1 (PRUFUL_R14996, A0A7L3AE96)
  guanosine + phosphate = alpha-D-ribose 1-phosphate + guanine [RHEA:13233]
  inosine + phosphate = alpha-D-ribose 1-phosphate + hypoxanthine [RHEA:27646]
  2'-deoxyinosine + phosphate = 2-deoxy-alpha-D-ribose 1-phosphate + hypoxanthine [RHEA:27750]
  2'-deoxyguanosine + phosphate = 2-deoxy-alpha-D-ribose 1-phosphate + guanine [RHEA:27738]
Member: purine-nucleoside phosphorylase (EC 2.4.2.1). Genes: Pnp_0 (PRUFUL_R02322, A0A7L2ZTM2)
  inosine + phosphate = alpha-D-ribose 1-phosphate + hypoxanthine [RHEA:27646]
  guanosine + phosphate = alpha-D-ribose 1-phosphate + guanine [RHEA:13233]
  2'-deoxyguanosine + phosphate = 2-deoxy-alpha-D-ribose 1-phosphate + guanine [RHEA:27738]
  2'-deoxyinosine + phosphate = 2-deoxy-alpha-D-ribose 1-phosphate + hypoxanthine [RHEA:27750]
